Fatty acid beta-oxidation in Lentibacter algarum

Class: Lipid metabolism. Proteins placed by automatic annotation (unreviewed entries).

Member: 3-hydroxyacyl-CoA dehydrogenase (EC 1.1.1.35). Genes: SAMN05444486_101222 (A0A1H3H7L0), SAMN05444486_101801 (A0A1H3I361)
  a (3S)-3-hydroxyacyl-CoA + NAD(+) = a 3-oxoacyl-CoA + NADH + H(+) [RHEA:22432]
Other members. Genes: SAMN05444486_10320 (A0A1H3LMB4)
